A KEGG organism pathway
Organism: Citrobacter telavivensis (Prokaryotes > Bacteria > Enterobacteria > Citrobacter)
Projected from a reference pathway through KEGG orthologs, so not all of it need apply to this organism.

[Reactions]
  UDP-N-acetyl-alpha-D-glucosamine => UDP-N-acetyl-3-(1-carboxyvinyl)-D-glucosamine. Phosphoenolpyruvate + UDP-N-acetyl-alpha-D-glucosamine <=> UDP-N-acetyl-3-(1-carboxyvinyl)-D-glucosamine + Orthophosphate (R00660, EC 2.5.1.7). Catalysed by UDP-N-acetylglucosamine 1-carboxyvinyltransferase: murA (GBC03_28170).
  UDP-N-acetyl-3-(1-carboxyvinyl)-D-glucosamine => UDP-N-acetylmuramate. UDP-N-acetylmuramate + NAD+ <=> UDP-N-acetyl-3-(1-carboxyvinyl)-D-glucosamine + NADH + H+ (R03191, EC 1.3.1.98). Catalysed by UDP-N-acetylmuramate dehydrogenase: murB (GBC03_06075).
  UDP-N-acetylmuramate => UDP-N-acetylmuramoyl-L-alanine. ATP + UDP-N-acetylmuramate + L-Alanine <=> ADP + Orthophosphate + UDP-N-acetylmuramoyl-L-alanine (R03193, EC 6.3.2.8). Catalysed by UDP-N-acetylmuramate--alanine ligase: murC (GBC03_25380).
  UDP-N-acetylmuramoyl-L-alanine => UDP-N-acetylmuramoyl-L-alanyl-D-glutamate. ATP + UDP-N-acetylmuramoyl-L-alanine + D-Glutamate <=> ADP + Orthophosphate + UDP-N-acetylmuramoyl-L-alanyl-D-glutamate (R02783, EC 6.3.2.9). Catalysed by UDP-N-acetylmuramoylalanine--D-glutamate ligase: murD (GBC03_25395).
  UDP-N-acetylmuramoyl-L-alanyl-gamma-D-glutamyl-L-lysine + D-Alanyl-D-alanine => UDPMurNAc(oyl-L-Ala-D-gamma-Glu-L-Lys-D-Ala-D-Ala). ATP + UDP-N-acetylmuramoyl-L-alanyl-gamma-D-glutamyl-L-lysine + D-Alanyl-D-alanine <=> ADP + Orthophosphate + UDPMurNAc(oyl-L-Ala-D-gamma-Glu-L-Lys-D-Ala-D-Ala) (R04573, EC 6.3.2.10). Catalysed by UDP-N-acetylmuramoyl-tripeptide--D-alanyl-D-alanine ligase: murF (GBC03_25405).
  UDPMurNAc(oyl-L-Ala-D-gamma-Glu-L-Lys-D-Ala-D-Ala) + di-trans,poly-cis-Undecaprenyl phosphate => MurAc(oyl-L-Ala-D-gamma-Glu-L-Lys-D-Ala-D-Ala)-diphospho-undecaprenol. UDPMurNAc(oyl-L-Ala-D-gamma-Glu-L-Lys-D-Ala-D-Ala) + di-trans,poly-cis-Undecaprenyl phosphate <=> UMP + MurAc(oyl-L-Ala-D-gamma-Glu-L-Lys-D-Ala-D-Ala)-diphospho-undecaprenol (R05629, EC 2.7.8.13). Catalysed by phospho-N-acetylmuramoyl-pentapeptide-transferase: mraY (GBC03_25400).
  MurAc(oyl-L-Ala-D-gamma-Glu-L-Lys-D-Ala-D-Ala)-diphospho-undecaprenol => Undecaprenyl-diphospho-N-acetylmuramoyl-(N-acetylglucosamine)-L-alanyl-gamma-D-glutamyl-L-lysyl-D-alanyl-D-alanine. MurAc(oyl-L-Ala-D-gamma-Glu-L-Lys-D-Ala-D-Ala)-diphospho-undecaprenol + UDP-N-acetyl-alpha-D-glucosamine <=> Undecaprenyl-diphospho-N-acetylmuramoyl-(N-acetylglucosamine)-L-alanyl-gamma-D-glutamyl-L-lysyl-D-alanyl-D-alanine + UDP (R05662, EC 2.4.1.227). Catalysed by UDP-N-acetylglucosamine--N-acetylmuramyl-(pentapeptide) pyrophosphoryl-undecaprenol N-acetylglucosamine transferase: murG (GBC03_25385).
  UDP-N-acetylmuramoyl-L-alanyl-D-glutamate => UDP-N-acetylmuramoyl-L-alanyl-gamma-D-glutamyl-meso-2,6-diaminopimelate. ATP + UDP-N-acetylmuramoyl-L-alanyl-D-glutamate + meso-2,6-Diaminoheptanedioate <=> ADP + Orthophosphate + UDP-N-acetylmuramoyl-L-alanyl-gamma-D-glutamyl-meso-2,6-diaminopimelate (R02788, EC 6.3.2.13). Catalysed by UDP-N-acetylmuramoyl-L-alanyl-D-glutamate--2,6-diaminopimelate ligase: murE (GBC03_25410).
  UDP-N-acetylmuramoyl-L-alanyl-gamma-D-glutamyl-meso-2,6-diaminopimelate + D-Alanyl-D-alanine => UDP-N-acetylmuramoyl-L-alanyl-D-glutamyl-6-carboxy-L-lysyl-D-alanyl-D-alanine. ATP + UDP-N-acetylmuramoyl-L-alanyl-gamma-D-glutamyl-meso-2,6-diaminopimelate + D-Alanyl-D-alanine <=> ADP + Orthophosphate + UDP-N-acetylmuramoyl-L-alanyl-D-glutamyl-6-carboxy-L-lysyl-D-alanyl-D-alanine (R04617, EC 6.3.2.10). Catalysed by UDP-N-acetylmuramoyl-tripeptide--D-alanyl-D-alanine ligase: murF.
  UDP-N-acetylmuramoyl-L-alanyl-D-glutamyl-6-carboxy-L-lysyl-D-alanyl-D-alanine + di-trans,poly-cis-Undecaprenyl phosphate => Undecaprenyl-diphospho-N-acetylmuramoyl-L-alanyl-D-glutamyl-meso-2,6-diaminopimeloyl-D-alanyl-D-alanine. UDP-N-acetylmuramoyl-L-alanyl-D-glutamyl-6-carboxy-L-lysyl-D-alanyl-D-alanine + di-trans,poly-cis-Undecaprenyl phosphate <=> UMP + Undecaprenyl-diphospho-N-acetylmuramoyl-L-alanyl-D-glutamyl-meso-2,6-diaminopimeloyl-D-alanyl-D-alanine (R05630, EC 2.7.8.13). Catalysed by phospho-N-acetylmuramoyl-pentapeptide-transferase: mraY.
  Undecaprenyl-diphospho-N-acetylmuramoyl-L-alanyl-D-glutamyl-meso-2,6-diaminopimeloyl-D-alanyl-D-alanine => Undecaprenyl-diphospho-N-acetylmuramoyl-(N-acetylglucosamine)-L-alanyl-D-glutamyl-meso-2,6-diaminopimeloyl-D-alanyl-D-alanine. Undecaprenyl-diphospho-N-acetylmuramoyl-L-alanyl-D-glutamyl-meso-2,6-diaminopimeloyl-D-alanyl-D-alanine + UDP-N-acetyl-alpha-D-glucosamine <=> Undecaprenyl-diphospho-N-acetylmuramoyl-(N-acetylglucosamine)-L-alanyl-D-glutamyl-meso-2,6-diaminopimeloyl-D-alanyl-D-alanine + UDP (R05032, EC 2.4.1.227). Catalysed by UDP-N-acetylglucosamine--N-acetylmuramyl-(pentapeptide) pyrophosphoryl-undecaprenol N-acetylglucosamine transferase: murG.
  UDP-N-acetyl-3-(1-carboxyvinyl)-D-glucosamine => UDP-N-acetylmuramate. UDP-N-acetylmuramate + NADP+ <=> UDP-N-acetyl-3-(1-carboxyvinyl)-D-glucosamine + NADPH + H+ (R03192, EC 1.3.1.98). Catalysed by UDP-N-acetylmuramate dehydrogenase: murB.
  D-Alanine <=> D-Alanyl-D-alanine. ATP + 2 D-Alanine <=> ADP + Orthophosphate + D-Alanyl-D-alanine (R01150, EC 6.3.2.4). Catalysed by D-alanine-D-alanine ligase: ddlA (GBC03_24105), GBC03_25375.
  trans,trans-Farnesyl diphosphate => di-trans,poly-cis-Undecaprenyl diphosphate. trans,trans-Farnesyl diphosphate + 8 Isopentenyl diphosphate <=> di-trans,poly-cis-Undecaprenyl diphosphate + 8 Diphosphate (R06447, EC 2.5.1.31). Catalysed by undecaprenyl diphosphate synthase: ispU (GBC03_24955).
  di-trans,poly-cis-Undecaprenyl diphosphate => di-trans,poly-cis-Undecaprenyl phosphate. di-trans,poly-cis-Undecaprenyl diphosphate + H2O <=> di-trans,poly-cis-Undecaprenyl phosphate + Orthophosphate (R05627, EC 3.6.1.27). Catalysed by undecaprenyl-diphosphatase: GBC03_27145; undecaprenyl-diphosphatase: ybjG (GBC03_21350).

[Other genes on the map]
  ftsI (GBC03_15650): peptidoglycan glycosyltransferase FtsI [K03587; EC 3.4.16.4]
  ftsI (GBC03_25415): peptidoglycan glycosyltransferase FtsI [K03587; EC 3.4.16.4]
  ftsW (GBC03_25390): cell division protein FtsW [K03588; EC 2.4.99.28]
  mtgA (GBC03_28265): monofunctional biosynthetic peptidoglycan transglycosylase [K03814; EC 2.4.99.28]
  mrcB (GBC03_25070): bifunctional glycosyl transferase/transpeptidase [K05365; EC 2.4.99.28, 3.4.16.4]
  mrcA (GBC03_02610): peptidoglycan glycosyltransferase/peptidoglycan DD-transpeptidase MrcA [K05366; EC 2.4.99.28, 3.4.16.4]
  pbpC (GBC03_11440): peptidoglycan glycosyltransferase PbpC [K05367; EC 2.4.99.28]
  GBC03_22750: peptidoglycan DD-transpeptidase MrdA [K05515; EC 3.4.16.4]
  mrdB (GBC03_22755): peptidoglycan glycosyltransferase [K05837; EC 2.4.99.28]
  dacD (GBC03_14175): serine-type D-Ala-D-Ala carboxypeptidase DacD [K07258; EC 3.4.16.4]
  dacC (GBC03_21360): serine-type D-Ala-D-Ala carboxypeptidase [K07258; EC 3.4.16.4]
  dacA (GBC03_22765): D-alanyl-D-alanine carboxypeptidase DacA [K07258; EC 3.4.16.4]
  dacB (GBC03_28135): serine-type D-Ala-D-Ala carboxypeptidase [K07259; EC 3.4.16.4, 3.4.21.-]

Name of this pathway: Peptidoglycan biosynthesis - Citrobacter telavivensis
KEGG pathway ctel00550
Class: Metabolism > Glycan biosynthesis and metabolism
